EMBL GEMs Tenacibaculum mesophilum DSM 13764: Exchange and demand reactions
Organism: Tenacibaculum mesophilum DSM 13764
118 reactions.

Boundary reactions, extracellular space, both ways: H2O; H+; L-Leucine; 3-Oxoadipate; 4-Hydroxybenzaldehyde; 4-Hydroxybenzoate; L-Alanine; Chloride; 4-Aminobutanoate; Acetoacetate; Acetaldehyde; Acetate; Choline; Phosphate; Adenosine; Ammonium; L-Malate; D-Alanyl-D-alanine; L-Asparagine; D-Alanine; L-Glutamine; Glycine; L-Serine; L-Arginine; Cys-Gly; Fe3+; L-Lysine; Ornithine; L-Aspartate; Arsenite; Arsenate; Potassium; L-Proline; Beta-Alanine; Methanol; Butyrate (n-C4:0); Benzoate; Calcium; Citrate; L-Citrulline; Magnesium; Mn2+; Co2+; Zinc; Formate; Oxalate; CO2; Cu2+; O2; L-Glutamate; Cytidine; Deoxyadenosine; Decanoate (n-C10:0); Deoxycytidine; Dimethyl sulfide; Dimethyl sulfoxide; D-Serine; Deoxyuridine; Ethanolamine; Ethanol; H2; Formaldehyde; Fe2+; Enterochelin; Fe-enterobactin; Sn-Glycero-3-phosphocholine; Sn-Glycero-3-phosphoethanolamine; Glycerophosphoserine; Galactitol; Reduced glutathione; D-Glucuronate; Glycine betaine; Glycolate; Glycerol; Oxidized glutathione; Hydrogen peroxide; Guanine; Hydrogen sulfide; L-Histidine; 4-Hydroxyphenylacetate; Taurine; Isobutyrate; L-Isoleucine; KDO(2)-lipid IV(A); L-alanine-L-glutamate; L-Lactate; Undecaprenyl diphosphate; Nitrous oxide; Nicotinate; NMN; Nitrite; Nitrate; Nitric oxide; Uridine; Undecaprenyl diphosphate galactose-rhamnose-mannose-abequose-acetyl; Octanoate (n-C8:0); Propionate (n-C3:0); L-Prolinylglycine; Pyridoxine; Pyruvate; Sulfate; Urate; L-Valine; Salmochelin-S4-Fe-III; Salmochelin-S4; Salmochelin-SX; Sulfite; Sulfur; Thymidine; Toluene; Thiosulfate; Undecaprenyl phosphate; Vanillin.

Boundary reactions, cytosol, leaves the system: P-Cresol; 5'-deoxyribose; Heme O; Lipoate (protein bound); Siroheme.